# Protein modification > glycosylation > N-linked glycosylation > dolichol-phosphate-linked oligosaccharide precursor assembly > alpha-1,6 mannosyltransferase (ALG12)

Organism: Phyllostachys edulis
Source: MapMan bin assignment (PLAZA 5.0)

Genes assigned to this bin (2):
- PH02Gene02003
- PH02Gene27462

Identifier: 18.1.1.4.6
Parent bin: Protein modification > glycosylation > N-linked glycosylation > dolichol-phosphate-linked oligosaccharide precursor assembly
